Organism: Carica papaya
Source: MapMan bin assignment (PLAZA 5.0)

Genes assigned to this bin (15):
Cpa.g.sc12.21, Cpa.g.sc178.12, Cpa.g.sc19.178, Cpa.g.sc19.40, Cpa.g.sc211.32, Cpa.g.sc211.33, Cpa.g.sc26.139, Cpa.g.sc27.136, Cpa.g.sc31.31, Cpa.g.sc328.6, Cpa.g.sc40.20, Cpa.g.sc53.63, Cpa.g.sc57.41, Cpa.g.sc59.106, Cpa.g.sc905.1

MapMan bin: Protein modification > phosphorylation > atypical protein kinase (ABC1)
Identifier: 18.4.22
Parent bin: Protein modification > phosphorylation
